Pathway: nifedipine pharmacodynamics pathway
Species: Rattus rattus
Database: Rat Genome Database Pathway Ontology annotations
Description: The pathway of nifedipine-target interaction and of the biochemical or physiological responses to drug. The drug is a calcium channel blocker, particularly the L-type channel.  Genetic variations can cause differences in the response of the organism to the drug.
Identifier: PW:0001249
Parent terms: is a nifedipine drug pathway
Evidence codes: ISO sequence orthology

Genes annotated directly: ISO from SMPDB (52):
Abcc8, Abcc9, Adrb1, Agtr1, Atp1a1, Atp1a3, Atp1b1, Atp1b2, Atp1b3, Atp1b4, Atp2a2, Cacna1c, Cacna1g, Cacna1h, Cacna2d2, Cacnb1, Chrm2, Dlg1, Fxyd2, Hcn4, Itpr1, Kcna5, Kcnd3, Kcne1, Kcne2,
Kcnh2, Kcnip2, Kcnj11, Kcnj2, Kcnj3, Kcnj5, Kcnj8, Kcnk1, Mylk, Plcb1, Pln, Prkaca, Prkar1a, Ryr2, Scn5a, Slc8a1, Snta1, Sntb1, Sntb2, Tnnc1, Tnnc2, Tnni2, Tnni3, Tnnt1, Tnnt3,
Tpm1, Tpm2
